Organism: Tianweitania populi. Proteins placed by automatic annotation (unreviewed entries).

Sub-pathway: L-valine from pyruvate
Step 1 of 4: acetolactate synthase (EC 2.2.1.6). Genes: GCM10016234_12990 (A0A8J3DXQ2), GCM10016234_12980 (A0A8J3GJU2)
  2 pyruvate + H(+) = (2S)-2-acetolactate + CO2 [RHEA:25249]
Step 2 of 4: ketol-acid reductoisomerase (NADP(+)) (EC 1.1.1.86); ketol-acid reductoisomerase [NAD(P)(+)] (EC 1.1.1.383). Genes: ilvC (GCM10016234_12910, A0A8J3DPZ2)
  (2R)-2,3-dihydroxy-3-methylbutanoate + NADP(+) = (2S)-2-acetolactate + NADPH + H(+) [RHEA:22068]
  (2R,3R)-2,3-dihydroxy-3-methylpentanoate + NADP(+) = (S)-2-ethyl-2-hydroxy-3-oxobutanoate + NADPH + H(+) [RHEA:13493]
Step 3 of 4: dihydroxy-acid dehydratase (EC 4.2.1.9). Genes: ilvD (GCM10016234_07030, A0A8J3GJJ2)
  (2R,3R)-2,3-dihydroxy-3-methylpentanoate = (S)-3-methyl-2-oxopentanoate + H2O [RHEA:27694]
  (2R)-2,3-dihydroxy-3-methylbutanoate = 3-methyl-2-oxobutanoate + H2O [RHEA:24809]
Step 4 of 4: branched-chain-amino-acid transaminase (EC 2.6.1.42). Genes: ilvE (GCM10016234_15090, A0A8J3DY35)
  L-isoleucine + 2-oxoglutarate = (S)-3-methyl-2-oxopentanoate + L-glutamate [RHEA:24801]
  L-leucine + 2-oxoglutarate = 4-methyl-2-oxopentanoate + L-glutamate [RHEA:18321]
  L-valine + 2-oxoglutarate = 3-methyl-2-oxobutanoate + L-glutamate [RHEA:24813]

Pathway: L-valine biosynthesis (amino-acid biosynthesis) in Tianweitania populi.
